# Inositol phosphate metabolism - Kosakonia pseudosacchari
KEGG pathway kpse00562
Organism: Kosakonia pseudosacchari (Prokaryotes > Bacteria > Enterobacteria > Kosakonia)
Genes are placed on KEGG's reference pathway by orthology. The organism may not use every step.
Class: Metabolism > Carbohydrate metabolism

[Reactions]
- 1D-myo-Inositol 3-phosphate => myo-Inositol. 1D-myo-Inositol 3-phosphate + H2O <=> myo-Inositol + Orthophosphate (R01187, EC 3.1.3.25). Catalysed by myo-inositol-1(or 4)-monophosphatase: IP581_01615, suhB (IP581_16835).
- Inositol 1-phosphate => myo-Inositol. Inositol 1-phosphate + H2O <=> myo-Inositol + Orthophosphate (R01185, EC 3.1.3.25). Catalysed by myo-inositol-1(or 4)-monophosphatase: IP581_01615, suhB.
- Glycerone phosphate => D-Glyceraldehyde 3-phosphate. D-Glyceraldehyde 3-phosphate <=> Glycerone phosphate (R01015, EC 5.3.1.1). Catalysed by triosephosphate isomerase (TIM): tpiA (IP581_00425).
- myo-Inositol 4-phosphate => myo-Inositol. myo-Inositol 4-phosphate + H2O <=> myo-Inositol + Orthophosphate (R01186, EC 3.1.3.25). Catalysed by myo-inositol-1(or 4)-monophosphatase: IP581_01615, suhB.
- Phytic acid => Inositol 1,2,3,5,6-pentakisphosphate. Phytic acid + H2O <=> Inositol 1,2,3,5,6-pentakisphosphate + Orthophosphate (R03372, EC 3.1.3.26). Catalysed by 4-phytase / acid phosphatase: IP581_11955.
